Organism: Thermoanaerobacter thermocopriae. Proteins placed by automatic annotation (unreviewed entries).

Sub-pathway: phenylpyruvate from prephenate
Step 1 of 1: prephenate dehydratase (EC 4.2.1.51). Genes: pheA (Thit_0972, D3T8G1)
  prephenate + H(+) = 3-phenylpyruvate + CO2 + H2O [RHEA:21648]

Pathway: L-phenylalanine biosynthesis (amino-acid biosynthesis) in Thermoanaerobacter thermocopriae.
